Pyridoxine 5'-phosphate biosynthesis in Acinetobacter tandoii DSM 14970 = CIP 107469

Class: Cofactor biosynthesis. Proteins placed by automatic annotation (unreviewed entries).

Sub-pathway: pyridoxine 5'-phosphate from D-erythrose 4-phosphate
Step 2 of 5: 4-phosphoerythronate dehydrogenase (EC 1.1.1.290). Genes: pdxB (I593_01811, R9AXJ7)
  4-phospho-D-erythronate + NAD(+) = (R)-3-hydroxy-2-oxo-4-phosphooxybutanoate + NADH + H(+) [RHEA:18829]
Step 3 of 5: phosphoserine transaminase (EC 2.6.1.52). Genes: serC (I593_00787, R9BDY3)
  O-phospho-L-serine + 2-oxoglutarate = 3-phosphooxypyruvate + L-glutamate [RHEA:14329]
  4-(phosphooxy)-L-threonine + 2-oxoglutarate = (R)-3-hydroxy-2-oxo-4-phosphooxybutanoate + L-glutamate [RHEA:16573]
Step 4 of 5: 4-hydroxythreonine-4-phosphate dehydrogenase (EC 1.1.1.262). Genes: pdxA (I593_00146, R9BG43)
  4-(phosphooxy)-L-threonine + NAD(+) = 3-amino-2-oxopropyl phosphate + CO2 + NADH [RHEA:32275]
Step 5 of 5: pyridoxine 5'-phosphate synthase (EC 2.6.99.2). Genes: pdxJ (I593_01760, R9AXG1)
  3-amino-2-oxopropyl phosphate + 1-deoxy-D-xylulose 5-phosphate = pyridoxine 5'-phosphate + phosphate + 2 H2O + H(+) [RHEA:15265]
